Degradation of flavonoids - Capnocytophaga endodontalis
KEGG pathway capn00946
Organism: Capnocytophaga endodontalis (Prokaryotes > Bacteria > Bacteroidota > Capnocytophaga)
Genes are placed on KEGG's reference pathway by orthology. The organism may not use every step.
Only part of this genome's gene assignments is listed here.
Class: Metabolism > Biosynthesis of other secondary metabolites

Flavonoids are polyphenolic compounds with the C6-C3-C6 skeleton structure. Natural flavonoids, including their O-glycoside and C-glycoside forms, are synthesized as plant secondary metabolites and thus ubiquitously found in foods of plant origin. Because of the potential health benefits of dietary flavonoids, there has been much interest in characterizing the involvement of gut microbiome and identifying key metabolites and their interactions. For example, equol metabolized from soy products is known to have estrogenic activity.

## Reactions
* Daidzin => Daidzein. Daidzin + H2O <=> Daidzein + beta-D-Glucose (R13051, EC 3.2.1.21). Catalysed by beta-glucosidase: CBG49_00250, CBG49_01745, CBG49_03815, CBG49_06110.
* Genistin => Genistein. Genistin + H2O <=> Genistein + beta-D-Glucose (R13052, EC 3.2.1.21). Catalysed by beta-glucosidase: CBG49_00250, CBG49_01745, CBG49_03815, CBG49_06110.
* Isoquercitrin => Quercetin. Isoquercitrin + H2O <=> Quercetin + beta-D-Glucose (R13065, EC 3.2.1.21). Catalysed by beta-glucosidase: CBG49_00250, CBG49_01745, CBG49_03815, CBG49_06110.
* Naringenin 7-O-beta-D-glucoside => Naringenin. Naringenin 7-O-beta-D-glucoside + H2O <=> Naringenin + beta-D-Glucose (R13081, EC 3.2.1.21). Catalysed by beta-glucosidase: CBG49_00250, CBG49_01745, CBG49_03815, CBG49_06110.
